Organism: Aquilegia oxysepala
Source: MapMan bin assignment (PLAZA 5.0)

Genes assigned to this bin (4):
Aqoxy3G03306 Aqoxy5G01585 Aqoxy5G03395 Aqoxy7G00969

MapMan bin: Protein modification > phosphorylation > CAMK protein kinase superfamily > SNF1-related SnRK1 kinase complex > regulatory subunit gamma
Identifier: 18.4.5.1.3
Parent bin: Protein modification > phosphorylation > CAMK protein kinase superfamily > SNF1-related SnRK1 kinase complex
